RNA processing > RNA homeostasis > secretory ribonuclease activities
Chenopodium quinoa, MapMan bin assignment (MapMan store resource 546)

Identifier: 16.4.8
Parent bin: RNA processing > RNA homeostasis
Child terms with annotated genes: RNA processing > RNA homeostasis > secretory ribonuclease activities > T2-type RNase (RNS) (22)

RNA processing > RNA homeostasis > secretory ribonuclease activities > T2-type RNase (RNS) (22):
aur62005797-ra aur62032785-ra aur62005801-ra aur62005802-ra aur62034271-ra aur62005800-ra aur62005794-ra aur62032784-ra aur62032791-ra aur62032788-ra aur62005799-ra aur62032787-ra aur62005798-ra aur62005793-ra aur62032790-ra aur62008054-ra aur62028630-ra aur62032789-ra aur62032783-ra aur62005796-ra aur62005795-ra aur62032786-ra
